LPS lipid A biosynthesis in Nocardia terrae

Class: Bacterial outer membrane biogenesis. Proteins placed by automatic annotation (unreviewed entries).

Member: UDP-N-acetylglucosamine diphosphorylase (EC 2.7.7.23); glucosamine-1-phosphate N-acetyltransferase (EC 2.3.1.157). Genes: glmU (GPX89_30910, A0A7K1V513)
  N-acetyl-alpha-D-glucosamine 1-phosphate + UTP + H(+) = UDP-N-acetyl-alpha-D-glucosamine + diphosphate [RHEA:13509]
  alpha-D-glucosamine 1-phosphate + acetyl-CoA = N-acetyl-alpha-D-glucosamine 1-phosphate + CoA + H(+) [RHEA:13725]
